Organism: Roseospira marina. Proteins placed by automatic annotation (unreviewed entries).

Sub-pathway: FAD from FMN
Step 1 of 1: FAD synthase (EC 2.7.7.2); riboflavin kinase (EC 2.7.1.26). Genes: F1188_07190 (A0A5M6ID44)
  FMN + ATP + H(+) = FAD + diphosphate [RHEA:17237]
  riboflavin + ATP = FMN + ADP + H(+) [RHEA:14357]

Pathway: FAD biosynthesis (cofactor biosynthesis) in Roseospira marina.
